Organism: Salegentibacter mishustinae. Proteins placed by automatic annotation (unreviewed entries).

Sub-pathway: acetyl-CoA from acetate
Step 1 of 2: acetate kinase (EC 2.7.2.1). Genes: ackA (APR42_16580, A0A0Q9Z8V4)
  acetate + ATP = acetyl phosphate + ADP [RHEA:11352]
Step 2 of 2: phosphate acetyltransferase (EC 2.3.1.8). Genes: APR42_16585 (A0A0Q9Z8Z5)
  acetyl-CoA + phosphate = acetyl phosphate + CoA [RHEA:19521]

Pathway: acetyl-CoA biosynthesis (metabolic intermediate biosynthesis) in Salegentibacter mishustinae.
